Nucleotide metabolism

Organism: Oryza brachyantha
Source: Plant Reactome R-OBR-5655149; GO: nucleotide metabolic process (GO:0009117)

Inferred computationally, by protein orthology, from the curated rice pathway; names of forms and residue numbers follow that pathway's proteins.

Parent pathway: Metabolism and regulation
Sub-pathways:
- PRPP biosynthesis I
- Ureide biosynthesis

Genes (sub-pathways included) (10): LOC102704100, LOC102706138, LOC102707013, LOC102717408, LOC102720587, OB01G38310, OB01G53940, OB02G37260, OB06G29010, OB12G14180